Organism: Drosophila busckii. Proteins placed by automatic annotation (unreviewed entries).

Other members. Genes: Dbus_chr2Lg1835 (A0A0M4ERF6)

Pathway: menaquinone biosynthesis (quinol/quinone metabolism) in Drosophila busckii.
